Organism: Kribbella voronezhensis. Proteins placed by automatic annotation (unreviewed entries).

Member: gamma-glutamyltransferase (EC 2.3.2.2); glutathione gamma-glutamate hydrolase (EC 3.4.19.13). Genes: EV138_7486 (A0A4R7STR7)
  an N-terminal (5-L-glutamyl)-[peptide] + an alpha-amino acid = 5-L-glutamyl amino acid + an N-terminal L-alpha-aminoacyl-[peptide] [RHEA:23904]
  glutathione + H2O = L-cysteinylglycine + L-glutamate [RHEA:28807]
  an S-substituted glutathione + H2O = an S-substituted L-cysteinylglycine + L-glutamate [RHEA:59468]

Pathway: glutathione metabolism (sulfur metabolism) in Kribbella voronezhensis.
